Dimethylallyl diphosphate biosynthesis in Choiromyces venosus 120613-1

Class: Isoprenoid biosynthesis. Proteins placed by automatic annotation (unreviewed entries).

Sub-pathway: dimethylallyl diphosphate from isopentenyl diphosphate
Step 1 of 1: isopentenyl-diphosphate Delta-isomerase (EC 5.3.3.2). Genes: L873DRAFT_1828334 (A0A3N4JRW4)
  isopentenyl diphosphate = dimethylallyl diphosphate [RHEA:23284]
